Organism: Strongyloides ratti. Proteins placed by automatic annotation (unreviewed entries).

Sub-pathway: acetoacetate from (S)-3-hydroxy-3-methylglutaryl-CoA
Step 1 of 1: hydroxymethylglutaryl-CoA lyase (EC 4.1.3.4). Genes: SRAE_1000258900 (A0A090MWV3)
  (3S)-3-hydroxy-3-methylglutaryl-CoA = acetoacetate + acetyl-CoA [RHEA:24404]

Pathway: (S)-3-hydroxy-3-methylglutaryl-CoA degradation (metabolic intermediate metabolism) in Strongyloides ratti.
